# DNA damage response > nucleotide excision repair (NER) > multi-functional TFIIh complex > core module > subunit XPD

Organism: Eucalyptus grandis
Source: MapMan bin assignment (PLAZA 5.0)

Genes assigned to this bin (1):
- LOC104426669 (general transcription and DNA repair factor IIH helicase subunit XPD)

Identifier: 14.6.3.2.1
Parent bin: DNA damage response > nucleotide excision repair (NER) > multi-functional TFIIh complex > core module
